A KEGG organism pathway
Organism: Flavobacterium plurextorum (Prokaryotes > Bacteria > Bacteroidota > Flavobacterium)
Derived from the reference map by orthology, which does not show that the pathway is active here.

[Reactions]
  Sulfate <=> Adenylyl sulfate. ATP + Sulfate <=> Diphosphate + Adenylyl sulfate (R00529, EC 2.7.7.4). Catalysed by sulfate adenylyltransferase subunit 1: NLG42_07240; sulfate adenylyltransferase subunit 2: NLG42_07235.
  3'-Phosphoadenylyl sulfate => Sulfite. Thioredoxin + 3'-Phosphoadenylyl sulfate <=> Thioredoxin disulfide + Sulfite + Adenosine 3',5'-bisphosphate (R02021, EC 1.8.4.8). Catalysed by phosphoadenosine phosphosulfate reductase: NLG42_07230.
  Sulfite <=> Hydrogen sulfide. Hydrogen sulfide + 3 NADP+ + 3 H2O <=> Sulfite + 3 NADPH + 3 H+ (R00858, EC 1.8.1.2). Catalysed by sulfite reductase (NADPH) flavoprotein alpha-component: NLG42_18275.
  L-Serine => O-Acetyl-L-serine. L-Serine + Acetyl-CoA <=> O-Acetyl-L-serine + CoA (R00586, EC 2.3.1.30). Catalysed by serine O-acetyltransferase: NLG42_22415, NLG42_13000.
  Thiosulfate => Tetrathionate. 2 Thiosulfate + Decylubiquinone <=> Tetrathionate + Decylubiquinol (R07177, EC 1.8.5.2). Catalysed by thiosulfate dehydrogenase (quinone): NLG42_23210.
  3'-Phosphoadenylyl sulfate => Adenylyl sulfate. 3'-Phosphoadenylyl sulfate + H2O <=> Adenylyl sulfate + Orthophosphate (R00508, EC 3.1.3.7). Catalysed by bifunctional oligoribonuclease and PAP phosphatase NrnA: NLG42_12280.
  O-Succinyl-L-homoserine + Hydrogen sulfide => Succinate + L-Homocysteine. O-Succinyl-L-homoserine + Hydrogen sulfide <=> L-Homocysteine + Succinate (R01288, EC 2.5.1.-). Catalysed by O-succinylhomoserine sulfhydrylase: NLG42_07205.
  Thiosulfate => Sulfite. Thiosulfate + Cyanide ion <=> Sulfite + Thiocyanate (R01931, EC 2.8.1.1). Catalysed by thiosulfate/3-mercaptopyruvate sulfurtransferase: NLG42_13575.

The pathway described above: Sulfur metabolism - Flavobacterium plurextorum
KEGG pathway fplu00920
Class: Metabolism > Energy metabolism
